MapMan bin: Cell cycle organisation > cytokinesis > phragmoplast disassembly
Species: Ceratophyllum demersum
Database: MapMan bin assignment (PLAZA 5.0)
Identifier: 13.4.4
Parent bin: Cell cycle organisation > cytokinesis
Child terms with annotated genes: Cell cycle organisation > cytokinesis > phragmoplast disassembly > NACK-PQR signalling pathway (8); Cell cycle organisation > cytokinesis > phragmoplast disassembly > Katanin ATP-dependent microtubule severing complex (3)

Cell cycle organisation > cytokinesis > phragmoplast disassembly > NACK-PQR signalling pathway (8):
CDE05G2682 CDE11G0179 CDE06G1980 CDE04G0662 CDE08G0508 CDE07G0440 CDE10G0410 CDE09G0793

Cell cycle organisation > cytokinesis > phragmoplast disassembly > Katanin ATP-dependent microtubule severing complex (3):
- CDE07G0012
- CDE11G0047
- CDE04G1074
